AGORA2 Clostridium saccharoperbutylacetonicum N1 4 HMT: Valine, leucine, and isoleucine metabolism
Organism: Clostridium saccharoperbutylacetonicum N1 4 HMT
28 reactions and 38 genes.

1. acyl-CoA dehydrogenase (Isobutiryl-CoA) (ACOADH2), EC 1.3.8.1
   2 isobutyryl-CoA(4-) + O2 -> 2 2-Methylprop-2-enoyl-CoA + 2 H2O  (cytosol)
   Genes: g.32397.CDS.4742 or g.32397.CDS.284 or g.32397.CDS.1678 or g.32397.CDS.2449 or g.32397.CDS.400

2. dihydroxy-acid dehydratase (2,3-dihydroxy-3-methylbutanoate) (DHAD1), EC 4.2.1.9
   (R)-2,3-Dihydroxy-3-methylbutanoate -> 3-methyl-2-oxobutanoate + H2O  (cytosol)
   Genes: 931276.5.2238.peg or 931276.5.256.peg or 931276.5.4395.peg

3. 3-methyl-2-oxobutanoate synthase (3MOBS), EC 2.3.3.13, 4.1.3.12
   3-Carboxy-3-hydroxy-4-methylpentanoate + CoA + H+ <-> 3-methyl-2-oxobutanoate + Acetyl-CoA + H2O  (cytosol)
   Genes: 931276.5.3401.peg

4. Valine Transaminase (VALTA), EC 2.6.1.42, 2.6.1.6
   2-Oxoglutarate + L-valine <-> 3-methyl-2-oxobutanoate + L-glutamate  (cytosol)
   Genes: 931276.5.1088_18.peg or 931276.5.4631_18.peg

5. Isoleucine Transaminase (ILETA), EC 2.6.1.42
   2-Oxoglutarate + L-isoleucine <-> 3-methyl-2-oxopentanoate + L-glutamate  (cytosol)
   Genes: 931276.5.1088_18.peg or 931276.5.4631_18.peg

6. 2-oxoisovalerate dehydrogenase (acylating; 3-methyl-2-oxopentanoate) (OIVD3), EC 1.2.1.25
   3-methyl-2-oxopentanoate + CoA + NAD+ -> 2-methylbutanoyl-CoA(4-) + CO2 + NADH  (cytosol)

7. (S)-2-methylbutanoyl-CoA:oxygen 2,3-oxidoreductase (ACOAD20), EC 1.3.8.1
   2 2-methylbutanoyl-CoA(4-) + O2 -> 2 2-methylcrotonoyl-CoA(4-) + 2 H2O  (cytosol)
   Genes: g.32397.CDS.4742 or g.32397.CDS.284 or g.32397.CDS.1678 or g.32397.CDS.2449 or g.32397.CDS.400

8. Leucine Transaminase (LEUTA), EC 2.6.1.42, 2.6.1.6, 2.6.1.67
   2-Oxoglutarate + L-leucine <-> 4-methyl-2-oxopentanoate + L-glutamate  (cytosol)
   Genes: 931276.5.1088_18.peg or 931276.5.4631_18.peg

9. 2-oxoisovalerate dehydrogenase (acylating; 4-methyl-2-oxopentaoate) (OIVD1r), EC 1.2.1.25
   4-methyl-2-oxopentanoate + CoA + NAD+ <-> CO2 + Isovaleryl-CoA + NADH  (cytosol)

10. citramalate synthase (CITRAMALS)
   Acetyl-CoA + H2O + Pyruvate -> (R)-2-Methylmalate + CoA + H+  (cytosol)
   Genes: 931276.5.252.peg

11. (2R,3S)-3-methylmalate:NAD+ oxidoreductase (IPMD2)
   D-erythro-3-Methylmalate + NAD+ -> 2-Oxobutanoate + CO2 + NADH  (cytosol)
   Genes: 931276.5.255.peg

12. (S)-2-Aceto-2-hydroxybutanoate pyruvate-lyase (carboxylating) (ACHBPL), EC 2.2.1.6
   2-Oxobutanoate + Hydroxy ethyl Thiamin diphosphate <-> (S)-2-Aceto-2-hydroxybutanoate + Thiamine diphosphate  (cytosol)
   Genes: 931276.5.251_7.peg or 931276.5.257_6.peg or 931276.5.3225_7.peg or 931276.5.3226_6.peg or 931276.5.5466_6.peg

13. (S)-2-Aceto-2-hydroxybutanoate isomerase (2AHBUTI), EC 1.1.1.86, 5.4.99.3
   (S)-2-Aceto-2-hydroxybutanoate <-> (R)-3-Hydroxy-3-methyl-2-oxopentanoate  (cytosol)
   Genes: g.32397.CDS.374 or g.32397.CDS.374

14. (R)-2,3-Dihydroxy-3-methylpentanoate:NADP+ oxidoreductase (23DHMPO), EC 1.1.1.86
   (R)-2,3-Dihydroxy-3-methylpentanoate + NADP+ <-> (R)-3-Hydroxy-3-methyl-2-oxopentanoate + H+ + NADPH  (cytosol)
   Genes: g.32397.CDS.374 or g.32397.CDS.374

15. ketol-acid reductoisomerase (2-Acetolactate) (KARA2), EC 1.1.1.86
   (S)-2-Aceto-2-hydroxybutanoate + H+ + NADPH <-> (R)-2,3-Dihydroxy-3-methylpentanoate + NADP+  (cytosol)
   Genes: 931276.5.258.peg

16. Dihydroxy-acid dehydratase (2,3-dihydroxy-3-methylpentanoate) (DHAD2), EC 4.2.1.9
   (R)-2,3-Dihydroxy-3-methylpentanoate -> 3-methyl-2-oxopentanoate + H2O  (cytosol)
   Genes: 931276.5.2238.peg or 931276.5.256.peg or 931276.5.4395.peg

17. pyruvatethiamin diphosphate acetaldehydetransferase (ACLS_a), EC 2.2.1.6
   H+ + Pyruvate + Thiamine diphosphate -> CO2 + Hydroxy ethyl Thiamin diphosphate  (cytosol)
   Genes: 931276.4.peg.152 or 931276.4.peg.2370 or 931276.4.peg.2371 or 931276.4.peg.5353 or 931276.4.peg.5359

18. 2-Acetolactate pyruvate-lyase (carboxylating) (ACLS_b), EC 2.2.1.6
   (S)-2-Acetolactate + Thiamine diphosphate <-> Hydroxy ethyl Thiamin diphosphate + Pyruvate  (cytosol)
   Genes: 931276.5.251_7.peg or 931276.5.257_6.peg or 931276.5.3225_7.peg or 931276.5.3226_6.peg or 931276.5.5466_6.peg

19. 3-isopropylmalate dehydrogenase (EC 1.1.1.85) (IPMDr)
   3-Carboxy-2-hydroxy-4-methylpentanoate + NAD+ <-> 3-Carboxy-4-methyl-2-oxopentanoate + H+ + NADH  (cytosol)
   Genes: 931276.5.255.peg

20. 2-Oxo-4-methyl-3-carboxypentanoate decarboxylation (OMCDC), EC 1.1.1.85
   3-Carboxy-4-methyl-2-oxopentanoate + H+ -> 4-methyl-2-oxopentanoate + CO2  (cytosol)

21. 3-isopropylmalate dehydratase (IPPMIa), EC 4.2.1.33
   3-Carboxy-2-hydroxy-4-methylpentanoate <-> 2-Isopropylmaleate + H2O  (cytosol)
   Genes: 931276.5.253_15.peg or 931276.5.254_16.peg

22. 2-isopropylmalate hydratase (IPPMIb), EC 4.2.1.33
   2-Isopropylmaleate + H2O <-> 3-Carboxy-3-hydroxy-4-methylpentanoate  (cytosol)
   Genes: 931276.5.253_15.peg or 931276.5.254_16.peg

23. ketol-acid reductoisomerase (2,3-dihydroxy-3-methylbutanoate) (KARA1), EC 1.1.1.86
   (R)-2,3-Dihydroxy-3-methylbutanoate + NADP+ <-> (S)-2-Acetolactate + H+ + NADPH  (cytosol)
   Genes: 931276.5.258.peg

24. (S)-2-Acetolactate isomerase (ALACI), EC 5.4.99.3, 1.1.1.86
   (S)-2-Acetolactate <-> 2-Oxo-3-hydroxyisovalerate  (cytosol)
   Genes: 931276.5.258.peg

25. ketol-acid reductoisomerase (2,3-dihydroxy-3-methylbutanoate) (KARA3), EC 1.1.1.86
   (R)-2,3-Dihydroxy-3-methylbutanoate + NADP+ <-> 2-Oxo-3-hydroxyisovalerate + H+ + NADPH  (cytosol)
   Genes: 931276.5.258.peg

26. 2-Methylacetyl-CoA thiolase (MACCOAT), EC 2.3.1.16
   2-methylacetoacetyl-CoA(4-) + CoA -> Acetyl-CoA + Propanoyl-CoA  (cytosol)
   Genes: g.32397.CDS.1424 or g.32397.CDS.5343 or g.32397.CDS.2352

27. methylmalonate-semialdehyde dehydrogenase (propanol) (MMSAD2), EC 1.2.1.27
   CoA + NAD+ + Propanal -> H+ + NADH + Propanoyl-CoA  (cytosol)
   Genes: g.32397.CDS.4962 or g.32397.CDS.2160

28. 3-oxoacid CoA-transferase (Succinyl-CoA: acetoacetate) (OCOAT1r), EC 2.8.3.5
   Acetoacetate + Succinyl-CoA <-> Acetoacetyl-CoA + Succinate  (cytosol)
   Genes: (g.32397.CDS.2073 or g.32397.CDS.5068 or g.32397.CDS.2674) and (g.32397.CDS.1914 or g.32397.CDS.5247 or g.32397.CDS.2819)

Genes: g.32397.CDS.374, 931276.5.3401.peg, 931276.5.251_7.peg, 931276.5.257_6.peg, 931276.5.3225_7.peg, 931276.5.3226_6.peg, 931276.5.5466_6.peg, 931276.4.peg.152, 931276.4.peg.2370, 931276.4.peg.2371, 931276.4.peg.5353, 931276.4.peg.5359, g.32397.CDS.4742, g.32397.CDS.284, g.32397.CDS.1678, g.32397.CDS.2449, g.32397.CDS.400, 931276.5.258.peg, 931276.5.252.peg, 931276.5.2238.peg, 931276.5.256.peg, 931276.5.4395.peg, 931276.5.1088_18.peg, 931276.5.4631_18.peg, 931276.5.255.peg, 931276.5.253_15.peg, 931276.5.254_16.peg, g.32397.CDS.1424, g.32397.CDS.5343, g.32397.CDS.2352, g.32397.CDS.4962, g.32397.CDS.2160, g.32397.CDS.2073, g.32397.CDS.5068, g.32397.CDS.2674, g.32397.CDS.1914, g.32397.CDS.5247, g.32397.CDS.2819